MapMan bin: Photosynthesis > photophosphorylation > chlororespiration > NADH dehydrogenase-like (NDH) complex > assembly and maintenance > assembly factor (NDF5)
Species: Marchantia polymorpha
Database: MapMan bin assignment (MapMan store resource 538)
Identifier: 1.1.8.1.6.7
Parent bin: Photosynthesis > photophosphorylation > chlororespiration > NADH dehydrogenase-like (NDH) complex > assembly and maintenance

Genes assigned to this bin (1):
- mapoly0135s0022
